A KEGG organism pathway
Organism: Synechocystis sp. PCC 6803 (Prokaryotes > Bacteria > Cyanobacteriota > Synechocystis)
Projected from a reference pathway through KEGG orthologs, so not all of it need apply to this organism.

[Reactions]
Dolichyl phosphate D-mannose + [Protein]-L-serine <=> Dolichyl phosphate + G13027 (R07620, EC 2.4.1.109). Catalysed by dolichyl-phosphate-mannose-protein mannosyltransferase: slr1050.

This pathway is Other types of O-glycan biosynthesis - Synechocystis sp. PCC 6803.
KEGG pathway syn00514
Class: Metabolism > Glycan biosynthesis and metabolism

O-linked glycosylation is the attachment of monosaccharides to the hydroxyl groups of amino acids, mostly serine and threonine, and is found in eukaryotes, archaea and bacteria. O-glycans exhibit diverse types of modifications where the innermost monosaccharide is N-acetylgalactosamine (map00512), mannose in mammals (map00515), and others (this map) including N-acetylglucosamine, fucose, glucose, galactose, mannose in yeast and arabinose in plants.
